# Vesicle trafficking > post-Golgi trafficking > clathrin coated vesicle (CCV) machinery > AP-4 vacuole cargo adaptor complex > large subunit beta (AP4B)

Organism: Anthoceros agrestis
Source: MapMan bin assignment (PLAZA 5.0)

Genes assigned to this bin (1):
- AagrBONN_evm.TU.Sc2ySwM_344.2308

Identifier: 22.3.1.5.2
Parent bin: Vesicle trafficking > post-Golgi trafficking > clathrin coated vesicle (CCV) machinery > AP-4 vacuole cargo adaptor complex
